UMP biosynthesis via de novo pathway in Kocuria varians

Class: Pyrimidine metabolism. Proteins placed by automatic annotation (unreviewed entries).

Sub-pathway: (S)-dihydroorotate from bicarbonate
Step 1 of 3: carbamoyl-phosphate synthase (glutamine-hydrolyzing) (EC 6.3.5.5); glutaminase (EC 3.5.1.2). Genes: carA (KVA01_07160, A0A4Y4D0A3), carA (CIB50_0001796, A0A7D7L084)
  hydrogencarbonate + L-glutamine + 2 ATP + H2O = carbamoyl phosphate + L-glutamate + 2 ADP + phosphate + 2 H(+) [RHEA:18633]
  L-glutamine + H2O = L-glutamate + NH4(+) [RHEA:15889]
Step 1 of 3: carbamoyl-phosphate synthase (glutamine-hydrolyzing) (EC 6.3.5.5); carbamoyl-phosphate synthase (ammonia) (EC 6.3.4.16). Genes: carB (KVA01_07170, A0A4Y4D2H4), carB (CIB50_0001797, A0A7D7PTI6)
  hydrogencarbonate + L-glutamine + 2 ATP + H2O = carbamoyl phosphate + L-glutamate + 2 ADP + phosphate + 2 H(+) [RHEA:18633]
  hydrogencarbonate + NH4(+) + 2 ATP = carbamoyl phosphate + 2 ADP + phosphate + 2 H(+) [RHEA:18029]
Step 2 of 3: aspartate carbamoyltransferase (EC 2.1.3.2). Genes: pyrB (KVA01_07130, A0A4Y4D051), pyrB (CIB50_0001793, A0A7D7L2H5)
  carbamoyl phosphate + L-aspartate = N-carbamoyl-L-aspartate + phosphate + H(+) [RHEA:20013]
Step 3 of 3: dihydroorotase (EC 3.5.2.3). Genes: pyrC (KVA01_07140, A0A4Y4D3L1), pyrC (CIB50_0001794, A0A7D7L1K4)
  (S)-dihydroorotate + H2O = N-carbamoyl-L-aspartate + H(+) [RHEA:24296]

Sub-pathway: orotate from (S)-dihydroorotate (quinone route)
Step 1 of 1: dihydroorotate dehydrogenase (quinone) (EC 1.3.5.2). Genes: pyrD (KVA01_17300, A0A4Y4D309), pyrD (CIB50_0001837, A0A7D7PTK6)
  (S)-dihydroorotate + a quinone = orotate + a quinol [RHEA:30187]

Sub-pathway: UMP from orotate
Step 1 of 2: orotate phosphoribosyltransferase (EC 2.4.2.10). Genes: pyrE (KVA01_09870, A0A4Y4D398), pyrE_1 (CIB50_0000510, A0A7D7Q2E0)
  orotidine 5'-phosphate + diphosphate = orotate + 5-phospho-alpha-D-ribose 1-diphosphate [RHEA:10380]
Step 2 of 2: orotidine-5'-phosphate decarboxylase (EC 4.1.1.23). Genes: pyrF (KVA01_07180, A0A4Y4D4S7), pyrF (CIB50_0001798, A0A7D7L035)
  orotidine 5'-phosphate + H(+) = UMP + CO2 [RHEA:11596]
